Organism: Texcoconibacillus texcoconensis. Proteins placed by automatic annotation (unreviewed entries).

Sub-pathway: 1-deoxy-D-xylulose 5-phosphate from D-glyceraldehyde 3-phosphate and pyruvate
Step 1 of 1: 1-deoxy-D-xylulose-5-phosphate synthase (EC 2.2.1.7). Genes: dxs (HNQ41_001227, A0A840QNW6)
  D-glyceraldehyde 3-phosphate + pyruvate + H(+) = 1-deoxy-D-xylulose 5-phosphate + CO2 [RHEA:12605]

Pathway: 1-deoxy-D-xylulose 5-phosphate biosynthesis (metabolic intermediate biosynthesis) in Texcoconibacillus texcoconensis.
